Organism: Homo sapiens
Evidence: text mining, prediction, high-throughput screens or automatic expansion of pathway diagrams; not curated as such by hand

Text-mined or predicted regulation:
- RUNX1 (Runt-related transcription factor 1) regulates transcription of [this gene product] [PAZAR, DoRothEA confidence D; PMID 20019798]
- Transcription factors without a cited paper, each regulates transcription of [this gene product]: CTCF, FOS, GATA3, STAT1 [PAZAR, DoRothEA confidence D]; GATA2, TAL1 [ENCODE-proximal, PAZAR, DoRothEA confidence D]; RAD21 [ENCODE-proximal]; ZNF274 [ReMap, DoRothEA confidence D]

Target: SMCO1
Identifier: Q147U7
Protein name: Single-pass membrane and coiled-coil domain-containing protein 1